Pathway: Biotin metabolism - Bipolaris sorokiniana
KEGG pathway bsc00780
Organism: Bipolaris sorokiniana (Eukaryotes > Fungi > Ascomycetes > Dothideomycetes)
The steps and any description are KEGG's general ones. This genome's genes are matched to them by orthology.
Class: Metabolism > Metabolism of cofactors and vitamins

Biotin biosynthesis, pimeloyl-ACP/CoA => biotin (module M00123, complete in this genome):
(1) Pimeloyl-[acyl-carrier protein] => 8-Amino-7-oxononanoate. Pimeloyl-[acyl-carrier protein] + L-Alanine <=> 8-Amino-7-oxononanoate + Acyl-carrier protein + CO2 (R10124, EC 2.3.1.47). Catalysed by 8-amino-7-oxononanoate synthase: COCSADRAFT_98369, COCSADRAFT_357568.
(2) New starting compound: Pimeloyl-CoA => 8-Amino-7-oxononanoate. Pimeloyl-CoA + L-Alanine <=> 8-Amino-7-oxononanoate + CoA + CO2 (R03210, EC 2.3.1.47). Catalysed by 8-amino-7-oxononanoate synthase: COCSADRAFT_98369, COCSADRAFT_357568.
(3) 8-Amino-7-oxononanoate => 7,8-Diaminononanoate. S-Adenosyl-L-methionine + 8-Amino-7-oxononanoate <=> S-Adenosyl-4-methylthio-2-oxobutanoate + 7,8-Diaminononanoate (R03231, EC 2.6.1.62). Catalysed by bifunctional dethiobiotin synthetase / spermidine---8-amino-7-oxononanoate transaminase: COCSADRAFT_40231.
(4) 7,8-Diaminononanoate => Dethiobiotin. ATP + 7,8-Diaminononanoate + CO2 <=> ADP + Orthophosphate + Dethiobiotin (R03182, EC 6.3.3.3). Catalysed by bifunctional dethiobiotin synthetase / spermidine---8-amino-7-oxononanoate transaminase: COCSADRAFT_40231.
(5) Dethiobiotin => Biotin. Dethiobiotin + Sulfur donor + 2 S-Adenosyl-L-methionine + 2 e- + 2 H+ <=> Biotin + 2 L-Methionine + 2 5'-Deoxyadenosine (R01078, EC 2.8.1.6). Catalysed by biotin synthase: COCSADRAFT_98746.

Further reactions:
  Malonyl-[acp] methyl ester => 3-Ketoglutaryl-[acp] methyl ester. Malonyl-[acp] methyl ester + Malonyl-[acyl-carrier protein] <=> 3-Ketoglutaryl-[acp] methyl ester + CO2 + Acyl-carrier protein (R10115, EC 2.3.1.179). Catalysed by 3-oxoacyl-[acyl-carrier-protein] synthase II: COCSADRAFT_329032.
  3-Ketoglutaryl-[acp] methyl ester => 3-Hydroxyglutaryl-[acp] methyl ester. 3-Ketoglutaryl-[acp] methyl ester + NADPH + H+ <=> 3-Hydroxyglutaryl-[acp] methyl ester + NADP+ (R10116, EC 1.1.1.100). Catalysed by 3-oxoacyl-[acyl-carrier protein] reductase: COCSADRAFT_149306, COCSADRAFT_40154.
  Glutaryl-[acp] methyl ester => 3-Ketopimeloyl-[acp] methyl ester. Glutaryl-[acp] methyl ester + Malonyl-[acyl-carrier protein] <=> 3-Ketopimeloyl-[acp] methyl ester + CO2 + Acyl-carrier protein (R10119, EC 2.3.1.179). Catalysed by 3-oxoacyl-[acyl-carrier-protein] synthase II: COCSADRAFT_329032.
  3-Ketopimeloyl-[acp] methyl ester => 3-Hydroxypimeloyl-[acp] methyl ester. 3-Ketopimeloyl-[acp] methyl ester + NADPH + H+ <=> 3-Hydroxypimeloyl-[acp] methyl ester + NADP+ (R10120, EC 1.1.1.100). Catalysed by 3-oxoacyl-[acyl-carrier protein] reductase: COCSADRAFT_149306, COCSADRAFT_40154.
  8-Amino-7-(carboxyamino)nonanoate => Dethiobiotin. 8-Amino-7-(carboxyamino)nonanoate + ATP <=> Dethiobiotin + ADP + Orthophosphate (R12934, EC 6.3.3.3). Catalysed by bifunctional dethiobiotin synthetase / spermidine---8-amino-7-oxononanoate transaminase: COCSADRAFT_40231.
  8-Amino-7-oxononanoate => 7,8-Diaminononanoate. Spermidine + 8-Amino-7-oxononanoate <=> N-(3-Aminopropyl)-4-aminobutanal + 7,8-Diaminononanoate (R13517, EC 2.6.1.127). Catalysed by bifunctional dethiobiotin synthetase / spermidine---8-amino-7-oxononanoate transaminase: COCSADRAFT_40231.
  Biotin => Biotinyl-5'-AMP. ATP + Biotin <=> Diphosphate + Biotinyl-5'-AMP (R01074, EC 6.3.4.10, 6.3.4.11, 6.3.4.15, 6.3.4.9). Catalysed by biotin---protein ligase: COCSADRAFT_39903.
  Biotinyl-5'-AMP => Holo-[carboxylase]. Biotinyl-5'-AMP + Apo-[carboxylase] <=> AMP + Holo-[carboxylase] (R05145, EC 6.3.4.10, 6.3.4.11, 6.3.4.15, 6.3.4.9). Catalysed by biotin---protein ligase: COCSADRAFT_39903.

Modules complete in this genome:
  Biotin biosynthesis, pimeloyl-ACP/CoA => biotin (M00123)
